Glycerophospholipid metabolism in Streptomyces klenkii

Class: Membrane lipid metabolism. Proteins placed by automatic annotation (unreviewed entries).

Member: glycerol-3-phosphate dehydrogenase [NAD(P)(+)] (EC 1.1.1.94); glycerol-3-phosphate dehydrogenase (NAD(+)) (EC 1.1.1.8). Genes: gpsA (D7231_06260, A0A3B0BZ38)
  sn-glycerol 3-phosphate + NAD(+) = dihydroxyacetone phosphate + NADH + H(+) [RHEA:11092]
  sn-glycerol 3-phosphate + NADP(+) = dihydroxyacetone phosphate + NADPH + H(+) [RHEA:11096]
